External stimuli response > salinity > SOS (Salt Overly Sensitive) signalling pathway > pyridoxal kinase (SOS4/SNO1)
Allium sativum, MapMan bin assignment (PLAZA 5.0)

Identifier: 26.6.1.3
Parent bin: External stimuli response > salinity > SOS (Salt Overly Sensitive) signalling pathway

Genes assigned to this bin (1):
- Asa8G05737
